# Phosphotransferase system (PTS) - Aerococcus mictus
KEGG pathway amit02060
Organism: Aerococcus mictus (Prokaryotes > Bacteria > Bacilli > Aerococcus)
The steps and any description are KEGG's general ones. This genome's genes are matched to them by orthology.
Only part of this genome's gene assignments is listed here.
Class: Environmental Information Processing > Membrane transport

Interactions and regulation (reference wiring, genes placed by orthology):
* Key: -> activation, -| inhibition, => induced expression, =| repressed expression, --- binding, -+- dissociation, ..> indirect effect, -/- lost interaction, ... state change.
* D-Glucose is linked to the complex of DBT49_0008455 [crr] + DBT49_0006740 [ptsG] (relation type not given)
* The complex of DBT49_0008455 [crr] + DBT49_0006740 [ptsG] is linked to D-Glucose 6-phosphate (relation type not given)
* D-Mannose is linked to the complex of DBT49_0006790 [manZ] + DBT49_0008785 [manXa]/DBT49_0006800 [manX] (relation type not given)
* The complex of DBT49_0006790 [manZ] + DBT49_0008785 [manXa]/DBT49_0006800 [manX] is linked to D-Mannose 6-phosphate (relation type not given)
* pfkB is linked to beta-D-Fructose 1,6-bisphosphate (relation type not given)
* N-Acetyl-D-glucosamine is linked to nagE (relation type not given)
* nagE is linked to N-Acetyl-D-glucosamine 6-phosphate (relation type not given)
* Maltose/D-Glucose is linked to DBT49_0008455 [crr] (relation type not given)
* DBT49_0008455 [crr] is linked to Maltose 6'-phosphate/D-Glucose 6-phosphate (relation type not given)
* D-Glucose/D-Glucoside is linked to DBT49_0005300 [ptsG] (relation type not given)
* DBT49_0005300 [ptsG] is linked to D-Glucose 6-phosphate (relation type not given)
* Sucrose is linked to DBT49_0007135 [scrA] (relation type not given)
* DBT49_0007135 [scrA] is linked to Sucrose 6-phosphate (relation type not given)
* Arbutin/Salicin/Cellobiose is linked to DBT49_0008455 [crr] (relation type not given)
* DBT49_0008455 [crr] is linked to Arbutin 6-phosphate/Salicin 6-phosphate/6-Phospho-beta-D-glucosyl-(1,4)-D-glucose (relation type not given)
* alpha,alpha-Trehalose is linked to DBT49_0008455 [crr] (relation type not given)
* DBT49_0008455 [crr] is linked to alpha,alpha'-Trehalose 6-phosphate (relation type not given)
* N-Acetylmuramate is linked to DBT49_0008455 [crr] (relation type not given)
* DBT49_0008455 [crr] is linked to N-Acetylmuramic acid 6-phosphate (relation type not given)
* D-Sorbitol is linked to the complex of DBT49_0008680 [srlE] + DBT49_0008675 [srlB] + DBT49_0008685 [srlA] (relation type not given)
* The complex of DBT49_0008680 [srlE] + DBT49_0008675 [srlB] + DBT49_0008685 [srlA] is linked to Sorbitol 6-phosphate (relation type not given)
* Galactitol is linked to the complex of DBT49_0008910 [gatB] + DBT49_0008915 [gatC] + DBT49_0008920 [gatA] (relation type not given)
* The complex of DBT49_0008910 [gatB] + DBT49_0008915 [gatC] + DBT49_0008920 [gatA] is linked to Galactitol 1-phosphate (relation type not given)
* Mannitol is linked to DBT49_0001215 [cmtB]/DBT49_0001205 [mtlA] (relation type not given)
* DBT49_0001215 [cmtB]/DBT49_0001205 [mtlA] is linked to D-Mannitol 1-phosphate (relation type not given)
* D-Mannose -> DBT49_0008935 [manP] (phosphorylation)
* DBT49_0008935 [manP] -> D-Mannose 6-phosphate (phosphorylation)
* Ascorbate is linked to the complex of DBT49_0006050 [ulaA]/DBT49_0008865 [ulaA] + DBT49_0006060 [ulaC]/DBT49_0008875 [ulaC] + DBT49_0006055 [ulaB]/DBT49_0008870 [ulaB] (relation type not given)
* The complex of DBT49_0006050 [ulaA]/DBT49_0008865 [ulaA] + DBT49_0006060 [ulaC]/DBT49_0008875 [ulaC] + DBT49_0006055 [ulaB]/DBT49_0008870 [ulaB] is linked to L-Ascorbate 6-phosphate (relation type not given)
* Cellobiose/Chitobiose is linked to the complex of DBT49_0008745 [celA] + DBT49_0008740 [celC] (relation type not given)
* The complex of DBT49_0008745 [celA] + DBT49_0008740 [celC] is linked to N,N'-Diacetylchitobiose 6'-phosphate/6-Phospho-beta-D-glucosyl-(1,4)-D-glucose (relation type not given)

Genes:
* pfkB (DBT49_0004225): 1-phosphofructokinase [K00882; EC 2.7.1.56]
* DBT49_0008740: PTS lactose/cellobiose transporter subunit IIA [K02759; EC 2.7.1.196, 2.7.1.205]
* DBT49_0008745: PTS sugar transporter subunit IIB [K02760; EC 2.7.1.196, 2.7.1.205]
* DBT49_0008955: fructose PTS transporter subunit IIA [K02768; EC 2.7.1.202]
* DBT49_0008950: PTS fructose transporter subunit IIB [K02769; EC 2.7.1.202]
* DBT49_0004230: fructose-specific PTS transporter subunit EIIC [K02770; EC 2.7.1.202]
* DBT49_0008945: PTS fructose transporter subunit IIC [K02770; EC 2.7.1.202]
* DBT49_0008920: PTS sugar transporter subunit IIA [K02773; EC 2.7.1.200]
* DBT49_0008910: PTS sugar transporter subunit IIB [K02774; EC 2.7.1.200]
* DBT49_0008915: galactitol PTS system EIIC component [K02775]
* DBT49_0008455: sugar PTS system EIIA component [K02777; EC 2.7.1.-]
* DBT49_0006740: glucose PTS transporter subunit IIA [K02779; EC 2.7.1.199]
* DBT49_0008675: PTS glucitol/sorbitol transporter subunit IIA [K02781; EC 2.7.1.198]
* DBT49_0008680: PTS glucitol/sorbitol transporter subunit IIB [K02782; EC 2.7.1.198]
* DBT49_0008685: glucitol/sorbitol PTS system EIIC component [K02783]
* DBT49_0008785: PTS sugar transporter subunit IIA [K02793; EC 2.7.1.191]
* DBT49_0006800: PTS sugar transporter subunit IIB [K02794; EC 2.7.1.191]
* DBT49_0006790: mannose PTS system EIID component [K02796]
* DBT49_0001215: PTS sugar transporter subunit IIA [K02798; EC 2.7.1.197]
* DBT49_0001205: PTS mannitol transporter subunit IICBA [K02800; EC 2.7.1.197]
* nagE (DBT49_0006400): N-acetylglucosamine-specific PTS transporter subunit IIBC [K02804; EC 2.7.1.193]
* DBT49_0007135: sucrose-specific PTS transporter subunit IIBC [K02810; EC 2.7.1.211]
* DBT49_0006060: PTS sugar transporter subunit IIA [K02821; EC 2.7.1.194]
* DBT49_0008875: PTS sugar transporter subunit IIA [K02821; EC 2.7.1.194]
* DBT49_0006055: PTS sugar transporter subunit IIB [K02822; EC 2.7.1.194]
* DBT49_0008870: PTS sugar transporter subunit IIB [K02822; EC 2.7.1.194]
* DBT49_0006050: ascorbate PTS system EIIC component [K03475]
* DBT49_0008865: ascorbate PTS system EIIC component [K03475]
* ptsP (DBT49_0003310): phosphoenolpyruvate--protein phosphotransferase [K08483; EC 2.7.3.9]
* DBT49_0005300: glucose PTS transporter subunit IIA [K20118; EC 2.7.1.199]
* DBT49_0008935: fructose-specific PTS transporter subunit EIIC [K25814; EC 2.7.1.191]
